Cadherin signaling - Triticum dicoccoides (wild emmer wheat)
KEGG pathway tdc04519
Organism: Triticum dicoccoides (wild emmer wheat) (Eukaryotes > Plants > Monocots > Grass family)
The steps and any description are KEGG's general ones. This genome's genes are matched to them by orthology.

Interactions and regulation (reference wiring, genes placed by orthology)
Key: -> activation, -| inhibition, => induced expression, =| repressed expression, --- binding, -+- dissociation, ..> indirect effect, -/- lost interaction, ... state change.
119336470 [NCKAP1] -> 119353283 [ARPC5] group (119353283 [ARPC5], 119362406 [ARPC5], 119287397 [ARPC4], 119312851 [ARPC4], 119292719 [ARPC3], 119309155 [ARPC3], 119331680 [ARPC3], 119333278 [ARPC3], 119337295 [ARPC3], 119318534 [ARPC1A_B], 119321555 [ARPC1A_B], 119316996 [ACTR3], 119323533 [ACTR3], 119330367 [ACTR3], 119336144 [ACTR3], 119269636 [ACTR2], 119277650 [ACTR2], 119268528 [ARPC2], 119276425 [ARPC2], 119355883 [ARPC2], 119365024 [ARPC2])
119336470 [NCKAP1] -> 119353283 [ARPC5] group

Genes
119287466: shaggy-related protein kinase kappa-like isoform X1 [K03083; EC 2.7.11.26]
119292626: shaggy-related protein kinase kappa-like isoform X1 [K03083; EC 2.7.11.26]
119312783: shaggy-related protein kinase kappa-like isoform X1 [K03083; EC 2.7.11.26]
119287637: mitogen-activated protein kinase kinase 1-like [K04368; EC 2.7.12.2]
119291785: mitogen-activated protein kinase kinase 1 [K04368; EC 2.7.12.2]
119271416: rac-like GTP-binding protein 1 [K04392]
119281152: rac-like GTP-binding protein 1 [K04392]
119285988: rac-like GTP-binding protein 5 [K04392]
119286834: rac-like GTP-binding protein 2 [K04392]
119314547: rac-like GTP-binding protein 6 [K04392]
119317878: rac-like GTP-binding protein 3 [K04392]
119322453: rac-like GTP-binding protein 6 isoform X1 [K04392]
119323624: rac-like GTP-binding protein 3 [K04392]
119331618: rac-like GTP-binding protein 4 [K04392]
119341567: rac-like GTP-binding protein 4 [K04392]
119348905: rac-like GTP-binding protein 5 [K04392]
119348982: rac-like GTP-binding protein 2 [K04392]
119270729: probable histone acetyltransferase HAC-like 3 isoform X1 [K04498; EC 2.3.1.48]
119278935: probable histone acetyltransferase HAC-like 3 isoform X1 [K04498; EC 2.3.1.48]
119315125: probable histone acetyltransferase HAC-like 1 [K04498; EC 2.3.1.48]
119316016: probable histone acetyltransferase HAC-like 1 [K04498; EC 2.3.1.48]
119322966: probable histone acetyltransferase HAC-like 1 [K04498; EC 2.3.1.48]
119326620: probable histone acetyltransferase HAC-like 1 [K04498; EC 2.3.1.48]
119328415: probable histone acetyltransferase HAC-like 1 [K04498; EC 2.3.1.48]
119336548: probable histone acetyltransferase HAC-like 1 [K04498; EC 2.3.1.48]
119352853: probable histone acetyltransferase HAC-like 3 isoform X1 [K04498; EC 2.3.1.48]
119361891: probable histone acetyltransferase HAC-like 3 [K04498; EC 2.3.1.48]
119267992: presenilin-like protein At2g29900 [K04505; EC 3.4.23.-]
119275856: presenilin-like protein At1g08700 [K04505; EC 3.4.23.-]
119286661: presenilin-like protein At2g29900 [K04505; EC 3.4.23.-]
119295094: presenilin-like protein At2g29900 [K04505; EC 3.4.23.-]
119336470: probable protein NAP1 [K05750]
119353283: actin-related protein 2/3 complex subunit 5A-like [K05754]
119362406: actin-related protein 2/3 complex subunit 5A-like [K05754]
119287397: actin-related protein 2/3 complex subunit 4 [K05755]
119312851: actin-related protein 2/3 complex subunit 4-like [K05755]
119292719: actin-related protein 2/3 complex subunit 3-like [K05756]
119309155: actin-related protein 2/3 complex subunit 3-like [K05756]
119331680: actin-related protein 2/3 complex subunit 3 [K05756]
119333278: uncharacterized protein LOC119333278 [K05756]
119337295: actin-related protein 2/3 complex subunit 3 [K05756]
119318534: actin-related protein 2/3 complex subunit 1B-like [K05757]
119321555: actin-related protein 2/3 complex subunit 1B-like [K05757]
119268528: actin-related protein 2/3 complex subunit 2A-like [K05758]
119276425: actin-related protein 2/3 complex subunit 2A-like [K05758]
119355883: actin-related protein 2/3 complex subunit 2B-like isoform X1 [K05758]
119365024: actin-related protein 2/3 complex subunit 2B-like isoform X1 [K05758]
119278769: probable gamma-secretase subunit PEN-2 [K06170]
119267017: serine\/threonine-protein phosphatase PP1-like [K06269; EC 3.1.3.16]
119268097: serine\/threonine-protein phosphatase PP1-like [K06269; EC 3.1.3.16]
119274828: serine\/threonine-protein phosphatase alpha-3 isoform-like [K06269; EC 3.1.3.16]
119274831: serine\/threonine-protein phosphatase alpha-3 isoform-like [K06269; EC 3.1.3.16]
119275989: serine\/threonine-protein phosphatase PP1-like [K06269; EC 3.1.3.16]
119285238: serine\/threonine-protein phosphatase PP1 [K06269; EC 3.1.3.16]
119287238: serine\/threonine-protein phosphatase PP1-like [K06269; EC 3.1.3.16]
119290863: serine\/threonine-protein phosphatase PP1-like [K06269; EC 3.1.3.16]
119313021: serine\/threonine-protein phosphatase PP1-like [K06269; EC 3.1.3.16]
119318561: serine\/threonine-protein phosphatase PP1 [K06269; EC 3.1.3.16]
119318610: serine\/threonine-protein phosphatase PP1-like [K06269; EC 3.1.3.16]
119324756: serine\/threonine-protein phosphatase PP1 [K06269; EC 3.1.3.16]
119325316: serine\/threonine-protein phosphatase PP1-like [K06269; EC 3.1.3.16]
119326562: serine\/threonine-protein phosphatase PP1-like [K06269; EC 3.1.3.16]
119327554: serine\/threonine-protein phosphatase PP1-like [K06269; EC 3.1.3.16]
119335433: serine\/threonine-protein phosphatase PP1 [K06269; EC 3.1.3.16]
119367687: serine\/threonine-protein phosphatase PP1-like [K06269; EC 3.1.3.16]
119266864: 14-3-3-like protein B [K06630]
119274621: 14-3-3-like protein B [K06630]
119283526: putative 14-3-3-like protein GF14-H [K06630]
119285780: 14-3-3-like protein GF14-D [K06630]
119286904: 14-3-3-like protein A [K06630]
119294808: 14-3-3-like protein A [K06630]
119295796: putative 14-3-3-like protein GF14-H isoform X1 [K06630]
119295966: 14-3-3-like protein GF14-D [K06630]
119332552: 14-3-3-like protein GF14-A isoform X1 [K06630]
119341369: 14-3-3-like protein GF14-A isoform X1 [K06630]
119355396: 14-3-3-like protein GF14-B [K06630]
119364516: 14-3-3-like protein GF14-B [K06630]
119267524: MOB kinase activator-like 1A isoform X1 [K06685]
119322472: MOB kinase activator-like 1A [K06685]
119269636: actin-related protein 2 isoform X1 [K17260]
119277650: actin-related protein 2 [K17260]
119316996: actin-related protein 3 [K18584]
119323533: actin-related protein 3-like [K18584]
119330367: actin-related protein 3-like [K18584]
119336144: actin-related protein 3-like [K18584]
